Organism: Allium sativum
Source: MapMan bin assignment (PLAZA 5.0)

Genes assigned to this bin (2):
- Asa7G05138
- Asa5G03149

MapMan bin: RNA processing > organelle machinery > ribonuclease activities > endoribonuclease (MNU)
Identifier: 16.11.1.7
Parent bin: RNA processing > organelle machinery > ribonuclease activities
